One subsystem of EMBL GEMs Ectothiorhodospira magna B7 7, a genome-scale metabolic model of Ectothiorhodospira magna B7 7: 33 reactions and 29 genes.
The model file names no subsystems; reactions are grouped by the subsystem or pathway that their identifiers have in BiGG, VMH, KEGG or MetaCyc, so a group may be only a fragment of its pathway.

1. Adenosine transport in via proton symport
   Adenosine [extracellular space] + H+ [extracellular space] => Adenosine [cytosol] + H+ [cytosol]

2. L-arabinose transport via proton symport
   L-Arabinose [extracellular space] + H+ [extracellular space] <=> L-Arabinose [cytosol] + H+ [cytosol]

3. Calcium efflux  via ABC system, EC 3.6.3, 3.6.3.8
   ATP [cytosol] + Calcium [cytosol] + H2O [cytosol] => ADP [cytosol] + H+ [cytosol] + Phosphate [cytosol] + Calcium [extracellular space]
   Genes: WP_090208212.1

4. Cadmium transport out via ABC system, EC 3.6.3.46
   ATP [cytosol] + Cadmium [cytosol] + H2O [cytosol] => ADP [cytosol] + H+ [cytosol] + Phosphate [cytosol] + Cadmium [extracellular space]
   Genes: WP_090203520.1

5. Citrate transport in via Ni complex
   Citrate [extracellular space] + H+ [extracellular space] + Nickel [extracellular space] => Citrate [cytosol] + H+ [cytosol] + Nickel [cytosol]

6. Citrate transport in via Co complex
   Citrate [extracellular space] + Co2+ [extracellular space] + H+ [extracellular space] => Citrate [cytosol] + Co2+ [cytosol] + H+ [cytosol]

7. Copper export via ATPase, EC 3.6.3.4
   ATP [cytosol] + Cu2+ [cytosol] + H2O [cytosol] => ADP [cytosol] + H+ [cytosol] + Phosphate [cytosol] + Cu2+ [extracellular space]
   Genes: WP_090207353.1

8. Diacetyl transport out via proton antiport
   H+ [extracellular space] + Diacetyl [cytosol] => H+ [cytosol] + Diacetyl [extracellular space]

9. Iron (II) transport via ABC system
   ATP [cytosol] + H2O [cytosol] + Fe2+ [extracellular space] => ADP [cytosol] + Fe2+ [cytosol] + H+ [cytosol] + Phosphate [cytosol]
   Genes: WP_090209309.1 or (WP_090209306.1 and WP_090209309.1)

10. Formate transport out via proton antiport
   Formate [cytosol] + H+ [extracellular space] => H+ [cytosol] + Formate [extracellular space]

11. D-fructose transport via PEP:Pyr PTS
   Phosphoenolpyruvate [cytosol] + D-Fructose [extracellular space] => D-Fructose 1-phosphate [cytosol] + Pyruvate [cytosol]
   Genes: WP_090208080.1 or (WP_090208080.1 and WP_090208092.1 and WP_090208964.1)

12. D-glucuronate transport via proton symport, reversible
   D-Glucuronate [extracellular space] + H+ [extracellular space] <=> D-Glucuronate [cytosol] + H+ [cytosol]

13. Glycine betaine transport via ABC system
   ATP [cytosol] + H2O [cytosol] + Glycine betaine [extracellular space] => ADP [cytosol] + Glycine betaine [cytosol] + H+ [cytosol] + Phosphate [cytosol]
   Genes: WP_090206122.1 and WP_090206124.1 and WP_090206177.1

14. Glycine betaine transport via proton symport, reversible
   Glycine betaine [extracellular space] + H+ [extracellular space] <=> Glycine betaine [cytosol] + H+ [cytosol]

15. Glycogen transport in
   Glycogen [extracellular space] => Glycogen [cytosol]

16. Hexadecanoate transport via proton symport
   H+ [periplasm] + Hexadecanoate (n-C16:0) [periplasm] => H+ [cytosol] + Hexadecanoate (n-C16:0) [cytosol]
   Genes: WP_090207418.1 or WP_090207517.1

17. Inositol transport in via proton symport
   H+ [extracellular space] + Myo-Inositol [extracellular space] <=> H+ [cytosol] + Myo-Inositol [cytosol]

18. Maltose transport via ABC system, EC 3.6.3.19
   ATP [cytosol] + H2O [cytosol] + Maltose [extracellular space] => ADP [cytosol] + H+ [cytosol] + Maltose [cytosol] + Phosphate [cytosol]

19. MAN1P transport inout via proton symport
   H+ [extracellular space] + D-Mannose 1-phosphate [extracellular space] <=> H+ [cytosol] + D-Mannose 1-phosphate [cytosol]

20. Magnesium transport in/out via permease (no H+)
   Magnesium [extracellular space] => Magnesium [cytosol]
   Genes: WP_090202679.1 or WP_090202683.1

21. Ammonia ireversible transport (periplasm)
   H+ [periplasm] + Ammonium [periplasm] => H+ [cytosol] + Ammonium [cytosol]
   Genes: WP_090204174.1

22. O-antigen unit (O5) translocase
   H+ [periplasm] + Undecaprenyl diphosphate galactose-rhamnose-mannose-abequose-acetyl [cytosol] => H+ [cytosol] + Undecaprenyl diphosphate galactose-rhamnose-mannose-abequose-acetyl [periplasm]

23. O-antigen unit (O5) translocase
   Undecaprenyl diphosphate galactose-rhamnose-mannose-abequose-acetyl [periplasm] => Undecaprenyl diphosphate galactose-rhamnose-mannose-abequose-acetyl [extracellular space]

24. Octadecenoate transport via proton symport
   H+ [periplasm] + Octadecenoate (n-C18:1) [periplasm] => H+ [cytosol] + Octadecenoate (n-C18:1) [cytosol]
   Genes: WP_090207625.1

25. Phosphate transport in/out via three Na+ symporter
   3 Sodium [extracellular space] + Phosphate [extracellular space] => 3 Sodium [cytosol] + Phosphate [cytosol]
   Genes: WP_090206263.1

26. L-proline transport via ABC system
   ATP [cytosol] + H2O [cytosol] + L-Proline [extracellular space] => ADP [cytosol] + H+ [cytosol] + Phosphate [cytosol] + L-Proline [cytosol]
   Genes: WP_090206122.1 and WP_090206124.1 and WP_090206177.1

27. QUINtex
   Quinate [extracellular space] <=> Quinate [periplasm]

28. Ferredoxin:NAD oxidoreductase ( 2 protons traslocation)
   3 H+ [cytosol] + NAD+ [cytosol] + Ferredoxin (reduced form 4:2) [cytosol] => NADH [cytosol] + 2 H+ [extracellular space] + Ferredoxin (oxidized form 4:2) [cytosol]
   Genes: WP_090205635.1 and WP_090205641.1 and WP_090205687.1 and WP_090209057.1 and WP_090209065.1 and WP_090209121.1

29. Sulfate transport in via proton symport
   H+ [extracellular space] + Sulfate [extracellular space] => H+ [cytosol] + Sulfate [cytosol]
   Genes: WP_090204899.1

30. Sulfur diffusion
   Sulfur [extracellular space] <=> Sulfur [cytosol]
   Genes: none (spontaneous)

31. Sulfate transport via ABC system, EC 3.6.3.25
   ATP [cytosol] + H2O [cytosol] + Sulfate [extracellular space] => ADP [cytosol] + H+ [cytosol] + Phosphate [cytosol] + Sulfate [cytosol]
   Genes: WP_090205027.1 and WP_090205031.1 and WP_090205033.1 and WP_090208175.1

32. Thymine transport inout via proton symport
   H+ [extracellular space] + Thymine [extracellular space] <=> H+ [cytosol] + Thymine [cytosol]

33. Thiosulfate transport via ABC system, EC 3.6.3.25
   ATP [cytosol] + H2O [cytosol] + Thiosulfate [extracellular space] => ADP [cytosol] + H+ [cytosol] + Phosphate [cytosol] + Thiosulfate [cytosol]
   Genes: WP_090205027.1 and WP_090205031.1 and WP_090205033.1 and WP_090208175.1

Subsystem: Transport